# Thiamine metabolism - Bordetella petrii
KEGG pathway bpt00730
Organism: Bordetella petrii (Prokaryotes > Bacteria > Betaproteobacteria > Bordetella)
Derived from the reference map by orthology, which does not show that the pathway is active here.
Class: Metabolism > Metabolism of cofactors and vitamins

Thiamine biosynthesis, prokaryotes, AIR (+ DXP/tyrosine) => TMP/TPP (module M00127, partly present)
1) Sulfur-carrier protein => Adenylyl-[sulfur-carrier protein]. Reaction R07459. No gene is listed for this step.
2) Adenylyl-[sulfur-carrier protein] => Thiocarboxy-[sulfur-carrier protein]. Reaction R07461. No gene is listed for this step.
3) New starting compound: L-Tyrosine => Iminoglycine. Reaction R10246. No gene is listed for this step.
4) 1-Deoxy-D-xylulose 5-phosphate + Iminoglycine + Thiocarboxy-[sulfur-carrier protein] => 2-[(2R,5Z)-2-Carboxy-4-methylthiazol-5(2H)-ylidene]ethyl phosphate. 1-Deoxy-D-xylulose 5-phosphate + Iminoglycine + Thiocarboxy-[sulfur-carrier protein] <=> 2-[(2R,5Z)-2-Carboxy-4-methylthiazol-5(2H)-ylidene]ethyl phosphate + Sulfur-carrier protein + 2 H2O (R10247, EC 2.8.1.10). Catalysed by thiazole synthase: thiG (Bpet0491).
5) 2-[(2R,5Z)-2-Carboxy-4-methylthiazol-5(2H)-ylidene]ethyl phosphate => 2-(2-Carboxy-4-methylthiazol-5-yl)ethyl phosphate. Reaction R09977. No gene is listed for this step.
6) New starting compound: Aminoimidazole ribotide => 4-Amino-2-methyl-5-(phosphooxymethyl)pyrimidine. Aminoimidazole ribotide + S-Adenosyl-L-methionine <=> 4-Amino-2-methyl-5-(phosphooxymethyl)pyrimidine + 5'-Deoxyadenosine + L-Methionine + Formate + CO (R03472, EC 4.1.99.17). Catalysed by phosphomethylpyrimidine synthase: thiC (Bpet4684).
7) 4-Amino-2-methyl-5-(phosphooxymethyl)pyrimidine => 4-Amino-5-hydroxymethyl-2-methylpyrimidine diphosphate. ATP + 4-Amino-2-methyl-5-(phosphooxymethyl)pyrimidine <=> ADP + 4-Amino-5-hydroxymethyl-2-methylpyrimidine diphosphate (R04509, EC 2.7.4.7). Catalysed by hydroxymethylpyrimidine/phosphomethylpyrimidine kinase: thiD1 (Bpet0490), thiD2 (Bpet0559).
8) 4-Amino-5-hydroxymethyl-2-methylpyrimidine diphosphate + 2-(2-Carboxy-4-methylthiazol-5-yl)ethyl phosphate => Thiamin monophosphate. 4-Amino-5-hydroxymethyl-2-methylpyrimidine diphosphate + 2-(2-Carboxy-4-methylthiazol-5-yl)ethyl phosphate <=> Thiamin monophosphate + Diphosphate + CO2 (R10712, EC 2.5.1.3). Catalysed by thiamine-phosphate pyrophosphorylase: thiE (Bpet0558).
9) Thiamin monophosphate => Thiamin diphosphate. ATP + Thiamin monophosphate <=> ADP + Thiamin diphosphate (R00617, EC 2.7.4.16). Catalysed by thiamine-monophosphate kinase: thiL (Bpet3955).

Thiamine salvage pathway, HMP/HET => TMP (module M00899, partly present)
1) 5-(2-Hydroxyethyl)-4-methylthiazole => 4-Methyl-5-(2-phosphooxyethyl)thiazole. Reaction R04448. No gene is listed for this step.
2) New starting compound: 4-Amino-5-hydroxymethyl-2-methylpyrimidine => 4-Amino-2-methyl-5-(phosphooxymethyl)pyrimidine. ATP + 4-Amino-5-hydroxymethyl-2-methylpyrimidine <=> ADP + 4-Amino-2-methyl-5-(phosphooxymethyl)pyrimidine (R03471, EC 2.7.1.49). Catalysed by hydroxymethylpyrimidine/phosphomethylpyrimidine kinase: thiD1, thiD2.
3) 4-Amino-2-methyl-5-(phosphooxymethyl)pyrimidine => 4-Amino-5-hydroxymethyl-2-methylpyrimidine diphosphate. Reaction R04509 (thiD1, thiD2), as in step 7 of module M00127.
4) 4-Amino-5-hydroxymethyl-2-methylpyrimidine diphosphate + 4-Methyl-5-(2-phosphooxyethyl)thiazole => Thiamin monophosphate. 4-Amino-5-hydroxymethyl-2-methylpyrimidine diphosphate + 4-Methyl-5-(2-phosphooxyethyl)thiazole <=> Diphosphate + Thiamin monophosphate (R03223, EC 2.5.1.3). Catalysed by thiamine-phosphate pyrophosphorylase: thiE.

Further reactions
* Thiamin monophosphate => Thiamine. Thiamin monophosphate + H2O <=> Thiamine + Orthophosphate (R02135, EC 3.1.3.100). Catalysed by ribosome biogenesis GTPase / thiamine phosphate phosphatase: Bpet1919.
* Thiamin diphosphate => Thiamin monophosphate. Thiamin diphosphate + H2O <=> Thiamin monophosphate + Orthophosphate (R00615, EC 3.6.1.-). Catalysed by ribosome biogenesis GTPase / thiamine phosphate phosphatase: Bpet1919.
* Thiamin diphosphate => Thiamin triphosphate. Thiamin diphosphate + ADP <=> Thiamin triphosphate + AMP (R11319, EC 2.7.4.3). Catalysed by adenylate kinase: adk (Bpet2673).
* D-Glyceraldehyde 3-phosphate + Pyruvate => 1-Deoxy-D-xylulose 5-phosphate. Pyruvate + D-Glyceraldehyde 3-phosphate <=> 1-Deoxy-D-xylulose 5-phosphate + CO2 (R05636, EC 2.2.1.7). Catalysed by 1-deoxy-D-xylulose-5-phosphate synthase: dxs (Bpet3060).
* [Enzyme]-cysteine + L-Cysteine => [Enzyme]-S-sulfanylcysteine. [Enzyme]-cysteine + L-Cysteine <=> [Enzyme]-S-sulfanylcysteine + L-Alanine (R07460, EC 2.8.1.7). Catalysed by cysteine desulfurase: iscS (Bpet2777).
